# Vesicle trafficking > endocytic trafficking > ESCRT-mediated sorting > ESCRT-III complex > associated component FREE1

Organism: Sequoiadendron giganteum
Source: MapMan bin assignment (PLAZA 5.0)

Genes assigned to this bin (1):
- SEGI_01879

Identifier: 22.4.1.3.7
Parent bin: Vesicle trafficking > endocytic trafficking > ESCRT-mediated sorting > ESCRT-III complex
